Drug metabolism - other enzymes - Muscardinus avellanarius (hazel dormouse)
KEGG pathway mave00983
Organism: Muscardinus avellanarius (hazel dormouse)
Genes are placed on KEGG's reference pathway by orthology. The organism may not use every step.
Only part of this genome's gene assignments is listed here.
Class: Metabolism > Xenobiotics biodegradation and metabolism

Reactions
* Capecitabine (JAN/USP/INN) => 5'-Deoxy-5-fluorocytidine. Capecitabine + H2O <=> 5'-Deoxy-5-fluorocytidine + 1-Pentanol + CO2 (R08220, EC 3.1.1.1). Catalysed by carboxylesterase 1: LOC308268390 (308268390), LOC308269220 (308269220), LOC308269221 (308269221), LOC308269222 (308269222), LOC308269223 (308269223).
* 5'-Deoxy-5-fluorocytidine => Doxifluridine (JP19/INN). 5'-Deoxy-5-fluorocytidine + H2O <=> 5'-Deoxy-5-fluorouridine + Ammonia (R08221, EC 3.5.4.5). Catalysed by cytidine deaminase: CDA (308259792).
* alpha-Fluoro-beta-ureidopropionic acid => alpha-Fluoro-beta-alanine. alpha-Fluoro-beta-ureidopropionic acid + H2O <=> alpha-Fluoro-beta-alanine + CO2 + Ammonia (R08228, EC 3.5.1.6). Catalysed by beta-ureidopropionase: UPB1 (308277928).
* Fluorouracil (JP19/USP/INN) <=> 5-Fluorouridine. 5-FU + alpha-D-Ribose 1-phosphate <=> 5-Fluorouridine + Orthophosphate (R08229, EC 2.4.2.3). Catalysed by uridine phosphorylase: UPP2 (308258408), UPP1 (308266608).
* 5-Fluorouridine => 5-Fluorouridine monophosphate. 5-Fluorouridine + ATP <=> 5-Fluorouridine monophosphate + ADP (R08232, EC 2.7.1.48). Catalysed by uridine kinase: UCK2 (308265460), UCK1 (308272656), UCKL1 (308277068).
* 5-Fluorouridine monophosphate => 5-Fluorouridine diphosphate. ATP + 5-Fluorouridine monophosphate <=> ADP + 5-Fluorouridine diphosphate (R11891, EC 2.7.4.14). Catalysed by UMP-CMP kinase: CMPK1 (308260676).
* 5-Fluorouridine diphosphate => 5-Fluorodeoxyuridine diphosphate. 5-Fluorodeoxyuridine diphosphate + Thioredoxin disulfide + H2O <=> 5-Fluorouridine diphosphate + Thioredoxin (R11893, EC 1.17.4.1). Catalysed by ribonucleoside-diphosphate reductase subunit M2: RRM2B (308261658), RRM2 (308273739).
* 5-Fluorodeoxyuridine monophosphate => 5-Fluorodeoxyuridine diphosphate. ATP + 5-Fluorodeoxyuridine monophosphate <=> ADP + 5-Fluorodeoxyuridine diphosphate (R11892, EC 2.7.4.14). Catalysed by UMP-CMP kinase: CMPK1.
* Floxuridine (USP/INN) => 5-Fluorodeoxyuridine monophosphate. 5-Fluorodeoxyuridine + ATP <=> 5-Fluorodeoxyuridine monophosphate + ADP (R08233, EC 2.7.1.21). Catalysed by thymidine kinase: TK2 (308269022), TK1 (308274517).
* Mercaptopurine (INN) => 6-Thiourate. 6-Mercaptopurine + 2 H2O + 2 Oxygen <=> 6-Thiourate + 2 Hydrogen peroxide (R08235, EC 1.17.3.2). Catalysed by xanthine dehydrogenase/oxidase: XDH (308273708).
* Mercaptopurine (INN) => 6-Methylmercaptopurine. 6-Mercaptopurine + S-Adenosyl-L-methionine <=> 6-Methylmercaptopurine + S-Adenosyl-L-homocysteine (R08236, EC 2.1.1.67). Catalysed by thiopurine S-methyltransferase: TPMT (308272963).
* 6-Methylmercaptopurine => 6-Methylthiopurine 5'-monophosphate ribonucleotide. 6-Methylmercaptopurine + 5-Phospho-alpha-D-ribose 1-diphosphate <=> 6-Methylthiopurine 5'-monophosphate ribonucleotide + Diphosphate (R08238, EC 2.4.2.8). Catalysed by hypoxanthine phosphoribosyltransferase: HPRT1 (308279335).
* Mercaptopurine (INN) => 6-Thioinosine-5'-monophosphate. 6-Mercaptopurine + 5-Phospho-alpha-D-ribose 1-diphosphate <=> 6-Thioinosine-5'-monophosphate + Diphosphate (R08237, EC 2.4.2.8). Catalysed by hypoxanthine phosphoribosyltransferase: HPRT1.
* 6-Thioinosine-5'-monophosphate => 6-Methylthiopurine 5'-monophosphate ribonucleotide. 6-Thioinosine-5'-monophosphate + S-Adenosyl-L-methionine <=> 6-Methylthiopurine 5'-monophosphate ribonucleotide + S-Adenosyl-L-homocysteine (R08239, EC 2.1.1.67). Catalysed by thiopurine S-methyltransferase: TPMT.
* 6-Thioxanthine 5'-monophosphate => 6-Thioguanosine monophosphate. 6-Thioxanthine 5'-monophosphate + ATP + L-Glutamine + H2O <=> 6-Thioguanosine monophosphate + AMP + Diphosphate + L-Glutamate (R08244, EC 6.3.5.2). Catalysed by GMP synthase (glutamine-hydrolysing): GMPS (308262847).
* 6-Thioguanosine monophosphate => 6-Methylthioguanosine monophosphate. 6-Thioguanosine monophosphate + S-Adenosyl-L-methionine <=> 6-Methylthioguanosine monophosphate + S-Adenosyl-L-homocysteine (R08246, EC 2.1.1.67). Catalysed by thiopurine S-methyltransferase: TPMT.
* Tioguanine (INN) => 6-Thioguanosine monophosphate. Thioguanine + 5-Phospho-alpha-D-ribose 1-diphosphate <=> 6-Thioguanosine monophosphate + Diphosphate (R08245, EC 2.4.2.8). Catalysed by hypoxanthine phosphoribosyltransferase: HPRT1.
* Isoniazid (JP19/USP/INN) => N-Acetylisoniazid. Acetyl-CoA + Isoniazid <=> CoA + N-Acetylisoniazid (R08248, EC 2.3.1.5). Catalysed by arylamine N-acetyltransferase: LOC308272989 (308272989).
* N-Acetylisoniazid => Isonicotinic acid + Acetylhydrazine. N-Acetylisoniazid + H2O <=> Acetylhydrazine + Isonicotinic acid (R08249, EC 3.1.1.1). Catalysed by carboxylesterase 1: LOC308268390, LOC308269220, LOC308269221, LOC308269222, LOC308269223.
* Acetylhydrazine => N,N'-Diacetylhydrazine. Acetyl-CoA + Acetylhydrazine <=> CoA + N,N'-Diacetylhydrazine (R08250, EC 2.3.1.5). Catalysed by arylamine N-acetyltransferase: LOC308272989.
* Hydrazine => Acetylhydrazine. Acetyl-CoA + Hydrazine <=> CoA + Acetylhydrazine (R11902, EC 2.3.1.5). Catalysed by arylamine N-acetyltransferase: LOC308272989.
* Isoniazid (JP19/USP/INN) => Hydrazine + Isonicotinic acid. Isoniazid + H2O <=> Isonicotinic acid + Hydrazine (R08251, EC 3.1.1.1). Catalysed by carboxylesterase 1: LOC308268390, LOC308269220, LOC308269221, LOC308269222, LOC308269223.
* Irinotecan (INN) => SN-38. Irinotecan + H2O <=> SN-38 + 1,4'-Bipiperidine-1'-carboxylic acid (R08255, EC 3.1.1.1). Catalysed by carboxylesterase 1: LOC308268390, LOC308269220, LOC308269221, LOC308269222, LOC308269223.
* NPC => SN-38. NPC + H2O <=> SN-38 + 4-Amino-1-piperidinecarboxylic acid (R08258, EC 3.1.1.1). Catalysed by carboxylesterase 1: LOC308268390, LOC308269220, LOC308269221, LOC308269222, LOC308269223.
